Glycine cleavage in Zophobihabitans entericus IPMB12

Genome GCF_011745665.1 (Gammaproteobacteria); 1 of 5 orthologous groups present.

- Lpd, Dihydrolipoyl dehydrogenase (COG1249; EC 1.8.1.4): IPMB12_RS00135 (WP_166913769.1, 680 aa), IPMB12_RS02075 (WP_166914471.1, 473 aa), IPMB12_RS04895 (WP_166915501.1, 454 aa), IPMB12_RS08785 (WP_166916910.1, 474 aa)
  N(6)-[(R)-dihydrolipoyl]-L-lysyl-[protein] + NAD(+) = N(6)-[(R)-lipoyl]-L-lysyl-[protein] + NADH + H(+)
Not found in this genome: GcvP1 (COG0403), GcvP2 (COG1003), GcvT (COG0404), GcvH (COG0509)
